A KEGG organism pathway
Organism: Empedobacter stercoris (Prokaryotes > Bacteria > Bacteroidota > Empedobacter)
Genes are placed on KEGG's reference pathway by orthology. The organism may not use every step.

## Reactions
- Malonyl-CoA + Acyl-carrier protein => Malonyl-[acyl-carrier protein]. Malonyl-CoA + Acyl-carrier protein <=> CoA + Malonyl-[acyl-carrier protein] (R01626, EC 2.3.1.39). Catalysed by [acyl-carrier-protein] S-malonyltransferase: fabD (HNV03_07300).

## Other genes on the map
- HNV03_02935: acyl carrier protein [K02078]
- HNV03_03000: acyl carrier protein [K02078]
- HNV03_12145: acyl carrier protein [K02078]
- HNV03_03220: acyl-ACP desaturase [K03921; EC 1.14.19.2, 1.14.19.11, 1.14.19.26]

This pathway is Mycolic acid biosynthesis - Empedobacter stercoris.
KEGG pathway este00074
Class: Metabolism > Lipid metabolism
